Reactions with no subsystem in Psychrobacter glaciei (part 2 of 3)
Subsystem of Psychrobacter_glaciei_A18_bc62__testmultiplegenomes_RAST_fbamodel_SEED_model (TheMEMOLab/SalmonMicrobialGenomeAtlas_SMGA), a genome-scale metabolic model of Psychrobacter glaciei. It holds 293 reactions and 235 genes.

reaction | equation | compartment | EC | gene rule | PMID
rxn10265_c0: isoheptadecanoyl-Phosphatidylglycerophosphate phosphohydrolase | H2O + Diisoheptadecanoylphosphatidylglycerophosphate => Phosphate + H+ + Diisoheptadecanoylphosphatidylglycerol | cytosol_0 | 3.1.3.27 | Psychrobacter_glaciei_A18_bc62__testmultiplegenomes.RAST.CDS.2851 | -
rxn08549_c0: glycerol-3-phosphate acyltransferase (C16:0) | 2 H+ + Glycerol-3-phosphate + Palmitoyl-ACP => ACP + 1-hexadecanoyl-sn-glycerol 3-phosphate | cytosol_0 | 2.3.1.15 | Psychrobacter_glaciei_A18_bc62__testmultiplegenomes.RAST.CDS.2534 or Psychrobacter_glaciei_A18_bc62__testmultiplegenomes.RAST.CDS.2006 | -
rxn08800_c0: Lysophospholipase L1 (2-acylglycerophosphotidate, n-C16:1) (periplasm) | H2O + 1-hexadec-9-enoyl-sn-glycerol 3-phosphate <=> 2 H+ + Glycerol-3-phosphate + hexadecenoate | cytosol_0 | 3.1.1.5 | Psychrobacter_glaciei_A18_bc62__testmultiplegenomes.RAST.CDS.1682 or Psychrobacter_glaciei_A18_bc62__testmultiplegenomes.RAST.CDS.503 | -
rxn10261_c0: isotetradecanoyl-CDPdiacylglycerol:sn-glycerol-3-phosphate 3-phosphatidyltransferase | Glycerol-3-phosphate + CDP-1,2-diisotetradecanoylglycerol <=> CMP + Diisotetradecanoylphosphatidylglycerophosphate | cytosol_0 | 2.7.8.5 | Psychrobacter_glaciei_A18_bc62__testmultiplegenomes.RAST.CDS.2441 | -
rxn10267_c0: isotetradecanoyl-Phosphatidylglycerophosphate phosphohydrolase | H2O + Diisotetradecanoylphosphatidylglycerophosphate => Phosphate + H+ + Diisotetradecanoylphosphatidylglycerol | cytosol_0 | 3.1.3.27 | Psychrobacter_glaciei_A18_bc62__testmultiplegenomes.RAST.CDS.2851 | -
rxn09108_c0: Phosphatidylglycerol synthase (n-C12:0) | Glycerol-3-phosphate + CDP-1,2-didodecanoylglycerol <=> CMP + Phosphatidylglycerophosphate didodecanoyl | cytosol_0 | 2.7.8.5 | Psychrobacter_glaciei_A18_bc62__testmultiplegenomes.RAST.CDS.2441 | -
rxn09101_c0: phosphatidylglycerol phosphate phosphatase (n-C14:0) | H2O + Phosphatidylglycerophosphate didodecanoyl => Phosphate + H+ + Phosphatidylglycerol didodecanoyl | cytosol_0 | 3.1.3.27 | Psychrobacter_glaciei_A18_bc62__testmultiplegenomes.RAST.CDS.2851 | -
rxn09112_c0: Phosphatidylglycerol synthase (n-C16:1) | Glycerol-3-phosphate + CDP-1,2-dihexadec-9-enoylglycerol <=> CMP + Phosphatidylglycerophosphate dihexadec-9-enoyl | cytosol_0 | 2.7.8.5 | Psychrobacter_glaciei_A18_bc62__testmultiplegenomes.RAST.CDS.2441 | -
rxn09105_c0: phosphatidylglycerol phosphate phosphatase (n-C16:1) | H2O + Phosphatidylglycerophosphate dihexadec-9-enoyl => Phosphate + H+ + Phosphatidylglycerol dihexadec-9-enoyl | cytosol_0 | 3.1.3.27 | Psychrobacter_glaciei_A18_bc62__testmultiplegenomes.RAST.CDS.2851 | -
rxn08814_c0: Lysophospholipase L1 (2-acylglycerophosphoglycerol, n-C16:1) (periplasm) | H2O + 1-Acyl-sn-glycero-3-phosphoglycerol hexadec-9-enoyl <=> H+ + Glycerophosphoglycerol + hexadecenoate | cytosol_0 | 3.1.1.5 | Psychrobacter_glaciei_A18_bc62__testmultiplegenomes.RAST.CDS.503 or Psychrobacter_glaciei_A18_bc62__testmultiplegenomes.RAST.CDS.1682 | -
rxn08669_c0: Glycerophosphodiester phosphodiesterase (Glycerophosphoglycerol) | H2O + Glycerophosphoglycerol => H+ + Glycerol-3-phosphate + Glycerol | cytosol_0 | 3.1.4.46 | Psychrobacter_glaciei_A18_bc62__testmultiplegenomes.RAST.CDS.1478 or Psychrobacter_glaciei_A18_bc62__testmultiplegenomes.RAST.CDS.1696 | -
rxn08845_c0: Lysophospholipase L2 (2-acylglycerophosphoglycerol, n-C12:0) | H2O + 2-Acyl-sn-glycero-3-phosphoglycerol dodecanoyl <=> H+ + ddca + Glycerophosphoglycerol | cytosol_0 | 3.1.1.5 | Psychrobacter_glaciei_A18_bc62__testmultiplegenomes.RAST.CDS.503 or Psychrobacter_glaciei_A18_bc62__testmultiplegenomes.RAST.CDS.1682 | -
rxn08803_c0: Lysophospholipase L1 (2-acylglycerophosphoethanolamine, n-C12:0) (periplasm) | H2O + 1-Acyl-sn-glycero-3-phosphoethanolamine dodecanoyl <=> H+ + Glycerophosphoethanolamine + ddca | cytosol_0 | 3.1.1.5 | Psychrobacter_glaciei_A18_bc62__testmultiplegenomes.RAST.CDS.1682 or Psychrobacter_glaciei_A18_bc62__testmultiplegenomes.RAST.CDS.503 | -
rxn08844_c0: Lysophospholipase L2 (2-acylglycerophosphoethanolamine, n-C18:1) | H2O + 2-Acyl-sn-glycero-3-phosphoethanolamine octadec-11-enoyl <=> H+ + Glycerophosphoethanolamine + octadecenoate | cytosol_0 | 3.1.1.5 | Psychrobacter_glaciei_A18_bc62__testmultiplegenomes.RAST.CDS.1682 or Psychrobacter_glaciei_A18_bc62__testmultiplegenomes.RAST.CDS.503 | -
rxn08843_c0: Lysophospholipase L2 (2-acylglycerophosphoethanolamine, n-C18:0) | H2O + 2-Acyl-sn-glycero-3-phosphoethanolamine (n-C18:0) <=> H+ + Glycerophosphoethanolamine + ocdca | cytosol_0 | 3.1.1.5 | Psychrobacter_glaciei_A18_bc62__testmultiplegenomes.RAST.CDS.1682 or Psychrobacter_glaciei_A18_bc62__testmultiplegenomes.RAST.CDS.503 | -
rxn08804_c0: Lysophospholipase L1 (2-acylglycerophosphoethanolamine, n-C14:0) (periplasm) | H2O + 1-Acyl-sn-glycero-3-phosphoethanolamine tetradecanoyl <=> H+ + Glycerophosphoethanolamine + Myristic acid | cytosol_0 | 3.1.1.5 | Psychrobacter_glaciei_A18_bc62__testmultiplegenomes.RAST.CDS.503 or Psychrobacter_glaciei_A18_bc62__testmultiplegenomes.RAST.CDS.1682 | -
rxn08806_c0: Lysophospholipase L1 (2-acylglycerophosphoethanolamine, n-C16:0) (periplasm) | H2O + 1-Acyl-sn-glycero-3-phosphoethanolamine hexadecanoyl <=> H+ + Palmitate + Glycerophosphoethanolamine | cytosol_0 | 3.1.1.5 | Psychrobacter_glaciei_A18_bc62__testmultiplegenomes.RAST.CDS.503 or Psychrobacter_glaciei_A18_bc62__testmultiplegenomes.RAST.CDS.1682 | -
rxn08813_c0: Lysophospholipase L1 (2-acylglycerophosphoglycerol, n-C16:0) (periplasm) | H2O + 1-Acyl-sn-glycero-3-phosphoglycerol hexadecanoyl <=> H+ + Palmitate + Glycerophosphoglycerol | cytosol_0 | 3.1.1.5 | Psychrobacter_glaciei_A18_bc62__testmultiplegenomes.RAST.CDS.1682 or Psychrobacter_glaciei_A18_bc62__testmultiplegenomes.RAST.CDS.503 | -
rxn08815_c0: Lysophospholipase L1 (2-acylglycerophosphoglycerol, n-C18:0) (periplasm) | H2O + 1-Acyl-sn-glycero-3-phosphoglycerol octadecanoyl <=> H+ + ocdca + Glycerophosphoglycerol | cytosol_0 | 3.1.1.5 | Psychrobacter_glaciei_A18_bc62__testmultiplegenomes.RAST.CDS.503 or Psychrobacter_glaciei_A18_bc62__testmultiplegenomes.RAST.CDS.1682 | -
rxn09128_c0: Phospholipase A1 (phosphatidate, n-C18:0) (periplasm) | H2O + 1,2-dioctadecanoyl-sn-glycerol 3-phosphate <=> H+ + ocdca + 2-octadecanoyl-sn-glycerol 3-phosphate | cytosol_0 | 3.1.1.32 | Psychrobacter_glaciei_A18_bc62__testmultiplegenomes.RAST.CDS.2372 | -
rxn08850_c0: Lysophospholipase L2 (2-acylglycerophosphoglycerol, n-C18:0) | H2O + 2-Acyl-sn-glycero-3-phosphoglycerol octadecanoyl <=> H+ + ocdca + Glycerophosphoglycerol | cytosol_0 | 3.1.1.5 | Psychrobacter_glaciei_A18_bc62__testmultiplegenomes.RAST.CDS.1682 or Psychrobacter_glaciei_A18_bc62__testmultiplegenomes.RAST.CDS.503 | -
rxn08812_c0: Lysophospholipase L1 (2-acylglycerophosphoglycerol, n-C14:1) (periplasm) | H2O + 1-Acyl-sn-glycero-3-phosphoglycerol tetradec-7-enoyl <=> H+ + Glycerophosphoglycerol + tetradecenoate | cytosol_0 | 3.1.1.5 | Psychrobacter_glaciei_A18_bc62__testmultiplegenomes.RAST.CDS.503 or Psychrobacter_glaciei_A18_bc62__testmultiplegenomes.RAST.CDS.1682 | -
rxn08846_c0: Lysophospholipase L2 (2-acylglycerophosphoglycerol, n-C14:0) | H2O + 2-Acyl-sn-glycero-3-phosphoglycerol tetradecanoyl <=> H+ + Glycerophosphoglycerol + Myristic acid | cytosol_0 | 3.1.1.5 | Psychrobacter_glaciei_A18_bc62__testmultiplegenomes.RAST.CDS.1682 or Psychrobacter_glaciei_A18_bc62__testmultiplegenomes.RAST.CDS.503 | -
rxn08851_c0: Lysophospholipase L2 (2-acylglycerophosphoglycerol, n-C18:1) | H2O + 2-Acyl-sn-glycero-3-phosphoglycerol octadec-11-enoyl <=> H+ + Glycerophosphoglycerol + octadecenoate | cytosol_0 | 3.1.1.5 | Psychrobacter_glaciei_A18_bc62__testmultiplegenomes.RAST.CDS.1682 or Psychrobacter_glaciei_A18_bc62__testmultiplegenomes.RAST.CDS.503 | -
rxn08810_c0: Lysophospholipase L1 (2-acylglycerophosphoglycerol, n-C12:0) (periplasm) | H2O + 1-Acyl-sn-glycero-3-phosphoglycerol dodecanoyl <=> H+ + ddca + Glycerophosphoglycerol | cytosol_0 | 3.1.1.5 | Psychrobacter_glaciei_A18_bc62__testmultiplegenomes.RAST.CDS.503 or Psychrobacter_glaciei_A18_bc62__testmultiplegenomes.RAST.CDS.1682 | -
rxn08811_c0: Lysophospholipase L1 (2-acylglycerophosphoglycerol, n-C14:0) (periplasm) | H2O + 1-Acyl-sn-glycero-3-phosphoglycerol tetradecanoyl <=> H+ + Glycerophosphoglycerol + Myristic acid | cytosol_0 | 3.1.1.5 | Psychrobacter_glaciei_A18_bc62__testmultiplegenomes.RAST.CDS.1682 or Psychrobacter_glaciei_A18_bc62__testmultiplegenomes.RAST.CDS.503 | -
rxn08816_c0: Lysophospholipase L1 (2-acylglycerophosphoglycerol, n-C18:1) (periplasm) | H2O + 1-Acyl-sn-glycero-3-phosphoglycerol octadec-11-enoyl <=> H+ + Glycerophosphoglycerol + octadecenoate | cytosol_0 | 3.1.1.5 | Psychrobacter_glaciei_A18_bc62__testmultiplegenomes.RAST.CDS.1682 or Psychrobacter_glaciei_A18_bc62__testmultiplegenomes.RAST.CDS.503 | -
rxn08849_c0: Lysophospholipase L2 (2-acylglycerophosphoglycerol, n-C16:1) | H2O + 2-Acyl-sn-glycero-3-phosphoglycerol hexadec-9-enoyl <=> H+ + Glycerophosphoglycerol + hexadecenoate | cytosol_0 | 3.1.1.5 | Psychrobacter_glaciei_A18_bc62__testmultiplegenomes.RAST.CDS.503 or Psychrobacter_glaciei_A18_bc62__testmultiplegenomes.RAST.CDS.1682 | -
rxn09450_c0: fatty-acid--CoA ligase (hexadecenoate), peroxisomal | ATP + CoA + hexadecenoate => PPi + AMP + Hexadecenoyl-CoA | cytosol_0 | - | Psychrobacter_glaciei_A18_bc62__testmultiplegenomes.RAST.CDS.752 or Psychrobacter_glaciei_A18_bc62__testmultiplegenomes.RAST.CDS.753 or Psychrobacter_glaciei_A18_bc62__testmultiplegenomes.RAST.CDS.115 or Psychrobacter_glaciei_A18_bc62__testmultiplegenomes.RAST.CDS.1346 or Psychrobacter_glaciei_A18_bc62__testmultiplegenomes.RAST.CDS.2446 or Psychrobacter_glaciei_A18_bc62__testmultiplegenomes.RAST.CDS.116 or Psychrobacter_glaciei_A18_bc62__testmultiplegenomes.RAST.CDS.2499 or Psychrobacter_glaciei_A18_bc62__testmultiplegenomes.RAST.CDS.1345 | -
rxn08842_c0: Lysophospholipase L2 (2-acylglycerophosphoethanolamine, n-C16:1) | H2O + 2-Acyl-sn-glycero-3-phosphoethanolamine hexadec-9-enoyl <=> H+ + Glycerophosphoethanolamine + hexadecenoate | cytosol_0 | 3.1.1.5 | Psychrobacter_glaciei_A18_bc62__testmultiplegenomes.RAST.CDS.503 or Psychrobacter_glaciei_A18_bc62__testmultiplegenomes.RAST.CDS.1682 | -
rxn08805_c0: Lysophospholipase L1 (2-acylglycerophosphoethanolamine, n-C14:1) (periplasm) | H2O + 1-Acyl-sn-glycero-3-phosphoethanolamine tetradec-7-enoyl <=> H+ + Glycerophosphoethanolamine + tetradecenoate | cytosol_0 | 3.1.1.5 | Psychrobacter_glaciei_A18_bc62__testmultiplegenomes.RAST.CDS.503 or Psychrobacter_glaciei_A18_bc62__testmultiplegenomes.RAST.CDS.1682 | -
rxn09448_c0: fatty-acid--CoA ligase (octadecenoate) | ATP + CoA + octadecenoate => PPi + AMP + Octadecenoyl-CoA | cytosol_0 | - | Psychrobacter_glaciei_A18_bc62__testmultiplegenomes.RAST.CDS.1346 or Psychrobacter_glaciei_A18_bc62__testmultiplegenomes.RAST.CDS.115 or Psychrobacter_glaciei_A18_bc62__testmultiplegenomes.RAST.CDS.116 or Psychrobacter_glaciei_A18_bc62__testmultiplegenomes.RAST.CDS.2446 or Psychrobacter_glaciei_A18_bc62__testmultiplegenomes.RAST.CDS.2499 or Psychrobacter_glaciei_A18_bc62__testmultiplegenomes.RAST.CDS.1345 or Psychrobacter_glaciei_A18_bc62__testmultiplegenomes.RAST.CDS.752 or Psychrobacter_glaciei_A18_bc62__testmultiplegenomes.RAST.CDS.753 | -
rxn13783_c0: DNA replication | => DNA replication | cytosol_0 | - | (Psychrobacter_glaciei_A18_bc62__testmultiplegenomes.RAST.CDS.720 or Psychrobacter_glaciei_A18_bc62__testmultiplegenomes.RAST.CDS.719) or (Psychrobacter_glaciei_A18_bc62__testmultiplegenomes.RAST.CDS.406 and Psychrobacter_glaciei_A18_bc62__testmultiplegenomes.RAST.CDS.1944 and Psychrobacter_glaciei_A18_bc62__testmultiplegenomes.RAST.CDS.900 and Psychrobacter_glaciei_A18_bc62__testmultiplegenomes.RAST.CDS.273 and Psychrobacter_glaciei_A18_bc62__testmultiplegenomes.RAST.CDS.330 and Psychrobacter_glaciei_A18_bc62__testmultiplegenomes.RAST.CDS.1049 and Psychrobacter_glaciei_A18_bc62__testmultiplegenomes.RAST.CDS.2732 and (Psychrobacter_glaciei_A18_bc62__testmultiplegenomes.RAST.CDS.2730 or Psychrobacter_glaciei_A18_bc62__testmultiplegenomes.RAST.CDS.2729) and Psychrobacter_glaciei_A18_bc62__testmultiplegenomes.RAST.CDS.2263 and Psychrobacter_glaciei_A18_bc62__testmultiplegenomes.RAST.CDS.2733 and Psychrobacter_glaciei_A18_bc62__testmultiplegenomes.RAST.CDS.505 and Psychrobacter_glaciei_A18_bc62__testmultiplegenomes.RAST.CDS.1318 and Psychrobacter_glaciei_A18_bc62__testmultiplegenomes.RAST.CDS.1808 and Psychrobacter_glaciei_A18_bc62__testmultiplegenomes.RAST.CDS.1809) or Psychrobacter_glaciei_A18_bc62__testmultiplegenomes.RAST.CDS.2664 or Psychrobacter_glaciei_A18_bc62__testmultiplegenomes.RAST.CDS.1423 | -
rxn12637_c0: aminopeptidase | H2O + gly-asp-L <=> Glycine + L-Aspartate | cytosol_0 | 3.4.13.18 | Psychrobacter_glaciei_A18_bc62__testmultiplegenomes.RAST.CDS.2144 or Psychrobacter_glaciei_A18_bc62__testmultiplegenomes.RAST.CDS.1434 or (Psychrobacter_glaciei_A18_bc62__testmultiplegenomes.RAST.CDS.2661 or Psychrobacter_glaciei_A18_bc62__testmultiplegenomes.RAST.CDS.2662 or Psychrobacter_glaciei_A18_bc62__testmultiplegenomes.RAST.CDS.2663) | -
rxn12846_c0: Gly-Phe aminopeptidase | H2O + Gly-Phe <=> Glycine + L-Phenylalanine | cytosol_0 | 3.4.11.2 | Psychrobacter_glaciei_A18_bc62__testmultiplegenomes.RAST.CDS.2144 or Psychrobacter_glaciei_A18_bc62__testmultiplegenomes.RAST.CDS.1434 or (Psychrobacter_glaciei_A18_bc62__testmultiplegenomes.RAST.CDS.2663 or Psychrobacter_glaciei_A18_bc62__testmultiplegenomes.RAST.CDS.2662 or Psychrobacter_glaciei_A18_bc62__testmultiplegenomes.RAST.CDS.2661) | -
rxn12641_c0: aminopeptidase | H2O + L-alanylglycine <=> Glycine + L-Alanine | cytosol_0 | 3.4.13.18 | Psychrobacter_glaciei_A18_bc62__testmultiplegenomes.RAST.CDS.2144 or Psychrobacter_glaciei_A18_bc62__testmultiplegenomes.RAST.CDS.1434 or (Psychrobacter_glaciei_A18_bc62__testmultiplegenomes.RAST.CDS.2662 or Psychrobacter_glaciei_A18_bc62__testmultiplegenomes.RAST.CDS.2663 or Psychrobacter_glaciei_A18_bc62__testmultiplegenomes.RAST.CDS.2661) | -
rxn12847_c0: Gly-Try aminopeptidase | H2O + Gly-Tyr <=> Glycine + L-Tyrosine | cytosol_0 | 3.4.11.2 | Psychrobacter_glaciei_A18_bc62__testmultiplegenomes.RAST.CDS.2144 or Psychrobacter_glaciei_A18_bc62__testmultiplegenomes.RAST.CDS.1434 or (Psychrobacter_glaciei_A18_bc62__testmultiplegenomes.RAST.CDS.2661 or Psychrobacter_glaciei_A18_bc62__testmultiplegenomes.RAST.CDS.2663 or Psychrobacter_glaciei_A18_bc62__testmultiplegenomes.RAST.CDS.2662) | -
rxn12646_c0: aminopeptidase | H2O + Gly-Gln <=> Glycine + L-Glutamine | cytosol_0 | 3.4.13.18 | Psychrobacter_glaciei_A18_bc62__testmultiplegenomes.RAST.CDS.2144 or Psychrobacter_glaciei_A18_bc62__testmultiplegenomes.RAST.CDS.1434 or (Psychrobacter_glaciei_A18_bc62__testmultiplegenomes.RAST.CDS.2663 or Psychrobacter_glaciei_A18_bc62__testmultiplegenomes.RAST.CDS.2662 or Psychrobacter_glaciei_A18_bc62__testmultiplegenomes.RAST.CDS.2661) | -
rxn12844_c0: Gly-Cys aminopeptidase | H2O + Gly-Cys <=> Glycine + L-Cysteine | cytosol_0 | 3.4.11.2 | Psychrobacter_glaciei_A18_bc62__testmultiplegenomes.RAST.CDS.2144 or Psychrobacter_glaciei_A18_bc62__testmultiplegenomes.RAST.CDS.1434 or (Psychrobacter_glaciei_A18_bc62__testmultiplegenomes.RAST.CDS.2662 or Psychrobacter_glaciei_A18_bc62__testmultiplegenomes.RAST.CDS.2663 or Psychrobacter_glaciei_A18_bc62__testmultiplegenomes.RAST.CDS.2661) | -
rxn12634_c0: methionyl aminopeptidase | H2O + gly-glu-L <=> L-Glutamate + Glycine | cytosol_0 | - | Psychrobacter_glaciei_A18_bc62__testmultiplegenomes.RAST.CDS.2144 or Psychrobacter_glaciei_A18_bc62__testmultiplegenomes.RAST.CDS.1434 or (Psychrobacter_glaciei_A18_bc62__testmultiplegenomes.RAST.CDS.2661 or Psychrobacter_glaciei_A18_bc62__testmultiplegenomes.RAST.CDS.2662 or Psychrobacter_glaciei_A18_bc62__testmultiplegenomes.RAST.CDS.2663) | -
rxn01210_c0: 10-Formyltetrahydrofolate:L-glutamate ligase (ADP-forming) | ATP + L-Glutamate + 10-Formyltetrahydrofolate => ADP + Phosphate + H+ + 10-Formyl-THF-L-glutamate | cytosol_0 | 6.3.2.12, 6.3.2.17 | Psychrobacter_glaciei_A18_bc62__testmultiplegenomes.RAST.CDS.2071 and Psychrobacter_glaciei_A18_bc62__testmultiplegenomes.RAST.CDS.2071 | -
rxn12640_c0: methionyl aminopeptidase | H2O + ala-L-glu-L <=> L-Glutamate + L-Alanine | cytosol_0 | - | Psychrobacter_glaciei_A18_bc62__testmultiplegenomes.RAST.CDS.2144 or Psychrobacter_glaciei_A18_bc62__testmultiplegenomes.RAST.CDS.1434 or (Psychrobacter_glaciei_A18_bc62__testmultiplegenomes.RAST.CDS.2662 or Psychrobacter_glaciei_A18_bc62__testmultiplegenomes.RAST.CDS.2663 or Psychrobacter_glaciei_A18_bc62__testmultiplegenomes.RAST.CDS.2661) | -
rxn02792_c0: gamma glutamyltranspeptidase family protein | L-Glutamate + H+ + L-3-Cyanoalanine => H2O + CO2 + gamma-Glutamyl-3-aminopropiononitrile | cytosol_0 | 2.3.2.2 | Psychrobacter_glaciei_A18_bc62__testmultiplegenomes.RAST.CDS.1311 | -
rxn12644_c0: methionyl aminopeptidase | H2O + ala-L-Thr-L <=> L-Alanine + L-Threonine | cytosol_0 | - | Psychrobacter_glaciei_A18_bc62__testmultiplegenomes.RAST.CDS.2144 or Psychrobacter_glaciei_A18_bc62__testmultiplegenomes.RAST.CDS.1434 or (Psychrobacter_glaciei_A18_bc62__testmultiplegenomes.RAST.CDS.2661 or Psychrobacter_glaciei_A18_bc62__testmultiplegenomes.RAST.CDS.2663 or Psychrobacter_glaciei_A18_bc62__testmultiplegenomes.RAST.CDS.2662) | -
rxn12639_c0: aminopeptidase | H2O + Ala-Gln <=> L-Alanine + L-Glutamine | cytosol_0 | 3.4.13.18 | Psychrobacter_glaciei_A18_bc62__testmultiplegenomes.RAST.CDS.2144 or Psychrobacter_glaciei_A18_bc62__testmultiplegenomes.RAST.CDS.1434 or (Psychrobacter_glaciei_A18_bc62__testmultiplegenomes.RAST.CDS.2663 or Psychrobacter_glaciei_A18_bc62__testmultiplegenomes.RAST.CDS.2662 or Psychrobacter_glaciei_A18_bc62__testmultiplegenomes.RAST.CDS.2661) | -
rxn12633_c0: aminopeptidase | H2O + ala-L-asp-L <=> L-Alanine + L-Aspartate | cytosol_0 | 3.4.13.18 | Psychrobacter_glaciei_A18_bc62__testmultiplegenomes.RAST.CDS.2144 or Psychrobacter_glaciei_A18_bc62__testmultiplegenomes.RAST.CDS.1434 or (Psychrobacter_glaciei_A18_bc62__testmultiplegenomes.RAST.CDS.2663 or Psychrobacter_glaciei_A18_bc62__testmultiplegenomes.RAST.CDS.2662 or Psychrobacter_glaciei_A18_bc62__testmultiplegenomes.RAST.CDS.2661) | -
rxn12642_c0: aminopeptidase | H2O + Ala-His <=> L-Alanine + L-Histidine | cytosol_0 | 3.4.13.18 | Psychrobacter_glaciei_A18_bc62__testmultiplegenomes.RAST.CDS.2144 or Psychrobacter_glaciei_A18_bc62__testmultiplegenomes.RAST.CDS.1434 or (Psychrobacter_glaciei_A18_bc62__testmultiplegenomes.RAST.CDS.2662 or Psychrobacter_glaciei_A18_bc62__testmultiplegenomes.RAST.CDS.2663 or Psychrobacter_glaciei_A18_bc62__testmultiplegenomes.RAST.CDS.2661) | -
rxn12636_c0: methionyl aminopeptidase | H2O + H+ + met-L-ala-L <=> L-Alanine + L-Methionine | cytosol_0 | - | Psychrobacter_glaciei_A18_bc62__testmultiplegenomes.RAST.CDS.2144 or Psychrobacter_glaciei_A18_bc62__testmultiplegenomes.RAST.CDS.1434 or (Psychrobacter_glaciei_A18_bc62__testmultiplegenomes.RAST.CDS.2662 or Psychrobacter_glaciei_A18_bc62__testmultiplegenomes.RAST.CDS.2663 or Psychrobacter_glaciei_A18_bc62__testmultiplegenomes.RAST.CDS.2661) | -
rxn12635_c0: aminopeptidase | H2O + Gly-Met <=> Glycine + L-Methionine | cytosol_0 | 3.4.13.18 | Psychrobacter_glaciei_A18_bc62__testmultiplegenomes.RAST.CDS.2144 or Psychrobacter_glaciei_A18_bc62__testmultiplegenomes.RAST.CDS.1434 or (Psychrobacter_glaciei_A18_bc62__testmultiplegenomes.RAST.CDS.2661 or Psychrobacter_glaciei_A18_bc62__testmultiplegenomes.RAST.CDS.2663 or Psychrobacter_glaciei_A18_bc62__testmultiplegenomes.RAST.CDS.2662) | -
rxn12845_c0: Gly-Leu aminopeptidase | H2O + Gly-Leu <=> Glycine + L-Leucine | cytosol_0 | 3.4.11.2 | Psychrobacter_glaciei_A18_bc62__testmultiplegenomes.RAST.CDS.2144 or Psychrobacter_glaciei_A18_bc62__testmultiplegenomes.RAST.CDS.1434 or (Psychrobacter_glaciei_A18_bc62__testmultiplegenomes.RAST.CDS.2661 or Psychrobacter_glaciei_A18_bc62__testmultiplegenomes.RAST.CDS.2663 or Psychrobacter_glaciei_A18_bc62__testmultiplegenomes.RAST.CDS.2662) | -
rxn12645_c0: methionyl aminopeptidase | H2O + gly-asn-L <=> Glycine + L-Asparagine | cytosol_0 | - | Psychrobacter_glaciei_A18_bc62__testmultiplegenomes.RAST.CDS.2144 or Psychrobacter_glaciei_A18_bc62__testmultiplegenomes.RAST.CDS.1434 or (Psychrobacter_glaciei_A18_bc62__testmultiplegenomes.RAST.CDS.2661 or Psychrobacter_glaciei_A18_bc62__testmultiplegenomes.RAST.CDS.2663 or Psychrobacter_glaciei_A18_bc62__testmultiplegenomes.RAST.CDS.2662) | -
rxn04989_c0: L phenylalanine tetrahydrobiopterin oxygen oxidoreductase4 hydroxylating | O2 + L-Phenylalanine + Tetrahydrobiopterin => L-Tyrosine + 4a-Hydroxytetrahydrobiopterin | cytosol_0 | 1.14.16.1 | Psychrobacter_glaciei_A18_bc62__testmultiplegenomes.RAST.CDS.1288 | -
rxn03236_c0: 4a-hydroxytetrahydrobiopterin hydro-lyase | 4a-Hydroxytetrahydrobiopterin <=> H2O + Dihydrobiopterin | cytosol_0 | 4.2.1.96 | Psychrobacter_glaciei_A18_bc62__testmultiplegenomes.RAST.CDS.1287 or Psychrobacter_glaciei_A18_bc62__testmultiplegenomes.RAST.CDS.2540 | -
rxn08172_c0: L-allo-threonine dehydrogenase | NADP + L-Allothreonine <=> NADPH + H+ + L-2-Amino-acetoacetate | cytosol_0 | - | Psychrobacter_glaciei_A18_bc62__testmultiplegenomes.RAST.CDS.2991 | -
rxn08137_c0: P1 P5 bis5 adenosylpentaphosphate nucleotidohydrolase ATP forming | H2O + Bis(5'-adenosyl) pentaphosphate <=> ATP + ADP | cytosol_0 | 3.6.1.61 | Psychrobacter_glaciei_A18_bc62__testmultiplegenomes.RAST.CDS.988 | -
rxn11944_c0: Methyltransferase | S-Adenosyl-L-methionine + Tetrahydropteroyltri-L-glutamate => S-Adenosyl-homocysteine + H+ + 5-Methyltetrahydropteroyltri-L-glutamate | cytosol_0 | 2.1.1.- | Psychrobacter_glaciei_A18_bc62__testmultiplegenomes.RAST.CDS.922 or Psychrobacter_glaciei_A18_bc62__testmultiplegenomes.RAST.CDS.921 | -
rxn08296_c0: diacylglycerol kinase (n-C14:1) | ATP + 1,2-Diacyl-sn-glycerol ditetradec-7-enoyl => ADP + 1,2-ditetradec-7-enoyl-sn-glycerol 3-phosphate | cytosol_0 | 2.7.1.107 | Psychrobacter_glaciei_A18_bc62__testmultiplegenomes.RAST.CDS.1736 | -
rxn08308_c0: CDP-diacylglycerol synthetase (n-C14:1) | CTP + 1,2-ditetradec-7-enoyl-sn-glycerol 3-phosphate => PPi + H+ + CDP-1,2-ditetradec-7-enoylglycerol | cytosol_0 | 2.7.7.41 | Psychrobacter_glaciei_A18_bc62__testmultiplegenomes.RAST.CDS.519 or Psychrobacter_glaciei_A18_bc62__testmultiplegenomes.RAST.CDS.1898 | -
rxn10254_c0: anteisoheptadecanoyl-Diacylglycerol kinase | ATP + 1,2-Dianteisoheptadecanoyl-sn-glycerol <=> ADP + 1,2-dianteisoheptadecanoyl-sn-glycerol 3-phosphate | cytosol_0 | 2.7.1.107 | Psychrobacter_glaciei_A18_bc62__testmultiplegenomes.RAST.CDS.1736 | -
rxn10221_c0: anteisoheptadecanoyl-phosphatidate cytidylyltransferase | CTP + 1,2-dianteisoheptadecanoyl-sn-glycerol 3-phosphate => PPi + H+ + CDP-1,2-dianteisoheptadecanoylglycerol | cytosol_0 | 2.7.7.41 | Psychrobacter_glaciei_A18_bc62__testmultiplegenomes.RAST.CDS.519 or Psychrobacter_glaciei_A18_bc62__testmultiplegenomes.RAST.CDS.1898 | -
rxn05434_c0: 6-methyl-trans-oct-2-enoyl-ACP:NAD+ oxidoreductase (A-specific) | NADH + H+ + 6-methyl-trans-oct-2-enoyl-ACP => NAD + 6-methyl-octanoyl-ACP | cytosol_0 | 1.3.1.0 | Psychrobacter_glaciei_A18_bc62__testmultiplegenomes.RAST.CDS.1022 | -
rxn05386_c0: 5-methyl-3-hydroxy-hexanoyl-ACP hydro-lyase | 5-methyl-3-hydroxy-hexanoyl-ACP <=> H2O + 5-methyl-trans-hex-2-enoyl-ACP | cytosol_0 | 4.2.1.0 | Psychrobacter_glaciei_A18_bc62__testmultiplegenomes.RAST.CDS.524 | -
rxn05439_c0: 5-methyl-trans-hex-2-enoyl-ACP:NAD+ oxidoreductase (A-specific) | NADH + H+ + 5-methyl-trans-hex-2-enoyl-ACP => NAD + 5-methyl-hexanoyl-ACP | cytosol_0 | 1.3.1.0 | Psychrobacter_glaciei_A18_bc62__testmultiplegenomes.RAST.CDS.1022 | -
rxn02270_c0: Branched chain acyl CoA dehydrogenase | FADH2 + Tiglyl-CoA => FAD + H+ + 2-Methylbutyryl-CoA | cytosol_0 | 1.3.99.12 | Psychrobacter_glaciei_A18_bc62__testmultiplegenomes.RAST.CDS.1443 | -
rxn05390_c0: 7-methyl-3-hydroxy-octanoyl-ACP hydro-lyase | 7-methyl-3-hydroxy-octanoyl-ACP <=> H2O + 7-methyl-trans-oct-2-enoyl-ACP | cytosol_0 | 4.2.1.0 | Psychrobacter_glaciei_A18_bc62__testmultiplegenomes.RAST.CDS.524 | -
rxn05440_c0: 7-methyl-trans-oct-2-enoyl-ACP:NAD+ oxidoreductase (A-specific) | NADH + H+ + 7-methyl-trans-oct-2-enoyl-ACP => NAD + 7-methyl-octanoyl-ACP | cytosol_0 | 1.3.1.0 | Psychrobacter_glaciei_A18_bc62__testmultiplegenomes.RAST.CDS.1022 | -
rxn05437_c0: 12-methyl-trans-tetra-dec-2-enoyl-ACP:NAD+ oxidoreductase (A-specific) | NADH + H+ + 12-methyl-trans-tetra-dec-2-enoyl-ACP => NAD + 12-methyl-tetra-decanoyl-ACP | cytosol_0 | 1.3.1.0 | Psychrobacter_glaciei_A18_bc62__testmultiplegenomes.RAST.CDS.1022 | -
rxn03264_c0: ATP L selenomethione S adenosyltransferase | H2O + ATP + Selenomethionine => Phosphate + PPi + H+ + Se-Adenosylselenomethionine | cytosol_0 | 2.5.1.6 | Psychrobacter_glaciei_A18_bc62__testmultiplegenomes.RAST.CDS.713 | -
rxn10060_c0: NAD kinase (dTTP) | NAD + TTP => NADP + H+ + dTDP | cytosol_0 | 2.7.1.23 | Psychrobacter_glaciei_A18_bc62__testmultiplegenomes.RAST.CDS.1710 | -
rxn12638_c0: methionyl aminopeptidase | H2O + gly-pro-L => Glycine + L-Proline | cytosol_0 | - | Psychrobacter_glaciei_A18_bc62__testmultiplegenomes.RAST.CDS.2144 or Psychrobacter_glaciei_A18_bc62__testmultiplegenomes.RAST.CDS.1434 or (Psychrobacter_glaciei_A18_bc62__testmultiplegenomes.RAST.CDS.2662 or Psychrobacter_glaciei_A18_bc62__testmultiplegenomes.RAST.CDS.2663 or Psychrobacter_glaciei_A18_bc62__testmultiplegenomes.RAST.CDS.2661) | -
rxn13741_c0: proline oxidase | L-Proline + Ubiquinone-8 => H+ + 1-Pyrroline-5-carboxylate + Ubiquinol-8 | cytosol_0 | 1.5.1.2 | Psychrobacter_glaciei_A18_bc62__testmultiplegenomes.RAST.CDS.1406 or Psychrobacter_glaciei_A18_bc62__testmultiplegenomes.RAST.CDS.1405 | -
rxn05248_c0: FACOAL150(anteiso) | ATP + CoA + fa4 => PPi + AMP + fa4coa | cytosol_0 | 6.2.1.3 | Psychrobacter_glaciei_A18_bc62__testmultiplegenomes.RAST.CDS.753 or Psychrobacter_glaciei_A18_bc62__testmultiplegenomes.RAST.CDS.752 or Psychrobacter_glaciei_A18_bc62__testmultiplegenomes.RAST.CDS.1345 or Psychrobacter_glaciei_A18_bc62__testmultiplegenomes.RAST.CDS.2499 or Psychrobacter_glaciei_A18_bc62__testmultiplegenomes.RAST.CDS.2446 or Psychrobacter_glaciei_A18_bc62__testmultiplegenomes.RAST.CDS.116 or Psychrobacter_glaciei_A18_bc62__testmultiplegenomes.RAST.CDS.115 or Psychrobacter_glaciei_A18_bc62__testmultiplegenomes.RAST.CDS.1346 | -
rxn10256_c0: isopentadecanoyl-Diacylglycerol kinase | ATP + 1,2-Diisopentadecanoyl-sn-glycerol <=> ADP + 1,2-diisopentadecanoyl-sn-glycerol 3-phosphate | cytosol_0 | 2.7.1.107 | Psychrobacter_glaciei_A18_bc62__testmultiplegenomes.RAST.CDS.1736 | -
rxn10223_c0: isopentadecanoyl-phosphatidate cytidylyltransferase | CTP + 1,2-diisopentadecanoyl-sn-glycerol 3-phosphate => PPi + H+ + CDP-1,2-diisopentadecanoylglycerol | cytosol_0 | 2.7.7.41 | Psychrobacter_glaciei_A18_bc62__testmultiplegenomes.RAST.CDS.1898 or Psychrobacter_glaciei_A18_bc62__testmultiplegenomes.RAST.CDS.519 | -
rxn05435_c0: 8-methyl-trans-dec-2-enoyl-ACP:NAD+ oxidoreductase (A-specific) | NADH + H+ + 8-methyl-trans-dec-2-enoyl-ACP => NAD + 8-methyl-decanoyl-ACP | cytosol_0 | 1.3.1.0 | Psychrobacter_glaciei_A18_bc62__testmultiplegenomes.RAST.CDS.1022 | -
rxn08297_c0: diacylglycerol kinase (n-C16:0) | ATP + 1,2-Diacyl-sn-glycerol dihexadecanoyl => ADP + 1,2-dihexadecanoyl-sn-glycerol 3-phosphate | cytosol_0 | 2.7.1.107 | Psychrobacter_glaciei_A18_bc62__testmultiplegenomes.RAST.CDS.1736 | -
rxn08309_c0: CDP-diacylglycerol synthetase (n-C16:0) | CTP + 1,2-dihexadecanoyl-sn-glycerol 3-phosphate => PPi + H+ + CDP-1,2-dihexadecanoylglycerol | cytosol_0 | 2.7.7.41 | Psychrobacter_glaciei_A18_bc62__testmultiplegenomes.RAST.CDS.519 or Psychrobacter_glaciei_A18_bc62__testmultiplegenomes.RAST.CDS.1898 | -
rxn05450_c0: 14-methyl-trans-pentadec-2-enoyl-ACP:NAD+ oxidoreductase (A-specific) | NADH + H+ + 14-methyl-trans-pentadec-2-enoyl-ACP => NAD + 14-methyl-pentadecanoyl-ACP | cytosol_0 | 1.3.1.0 | Psychrobacter_glaciei_A18_bc62__testmultiplegenomes.RAST.CDS.1022 | -
rxn05443_c0: 13-methyl-trans-tetra-dec-2-enoyl-ACP:NAD+ oxidoreductase (A-specific) | NADH + H+ + 13-methyl-trans-tetra-dec-2-enoyl-ACP => NAD + 13-methyl-tetra-decanoyl-ACP | cytosol_0 | 1.3.1.0 | Psychrobacter_glaciei_A18_bc62__testmultiplegenomes.RAST.CDS.1022 | -
rxn03406_c0: Undecaprenyl-diphospho-N-acetylmuramoyl-(N-acetylglucosamine)- | ATP + NH3 + Undecaprenyl-diphospho-N-acetylmuramoyl-(N-acetylglucosamine)-L-alanyl-D-glutamyl-L-lysyl-D-alanyl-D-alanine => ADP + Phosphate + H+ + Undecaprenyl-diphospho-N-acetylmuramoyl-(N-acetylglucosamine)-L-alanyl-D-glutaminyl-L-lysyl-D-alanyl-D-alanine | cytosol_0 | 6.3.1.2 | Psychrobacter_glaciei_A18_bc62__testmultiplegenomes.RAST.CDS.1005 or Psychrobacter_glaciei_A18_bc62__testmultiplegenomes.RAST.CDS.1004 | -
rxn05448_c0: 10-methyl-trans-undec-2-enoyl-ACP:NAD+ oxidoreductase (A-specific) | NADH + H+ + 10-methyl-trans-undec-2-enoyl-ACP => NAD + 10-methyl-undecanoyl-ACP | cytosol_0 | 1.3.1.0 | Psychrobacter_glaciei_A18_bc62__testmultiplegenomes.RAST.CDS.1022 | -
rxn05446_c0: 6-methyl-trans-hept-2-enoyl-ACP:NAD+ oxidoreductase (A-specific) | NADH + H+ + 6-methyl-trans-hept-2-enoyl-ACP => NAD + 6-methyl-heptanoyl-ACP | cytosol_0 | 1.3.1.0 | Psychrobacter_glaciei_A18_bc62__testmultiplegenomes.RAST.CDS.1022 | -
rxn05398_c0: 11-methyl-3-hydroxy-dodecanoyl-ACP hydro-lyase | 11-methyl-3-hydroxy-dodecanoyl-ACP <=> H2O + 11-methyl-trans-dodec-2-enoyl-ACP | cytosol_0 | 4.2.1.0 | Psychrobacter_glaciei_A18_bc62__testmultiplegenomes.RAST.CDS.524 | -
rxn05442_c0: 11-methyl-trans-dodec-2-enoyl-ACP:NAD+ oxidoreductase (A-specific) | NADH + H+ + 11-methyl-trans-dodec-2-enoyl-ACP => NAD + 11-methyl-dodecanoyl-ACP | cytosol_0 | 1.3.1.0 | Psychrobacter_glaciei_A18_bc62__testmultiplegenomes.RAST.CDS.1022 | -
rxn09562_c0: guanylate kinase (GMP:dATP) | H+ + dATP + GMP <=> GDP + dADP | cytosol_0 | - | Psychrobacter_glaciei_A18_bc62__testmultiplegenomes.RAST.CDS.278 | -
rxn13784_c0: RNA transcription | => RNA transcription | cytosol_0 | - | Psychrobacter_glaciei_A18_bc62__testmultiplegenomes.RAST.CDS.2735 and Psychrobacter_glaciei_A18_bc62__testmultiplegenomes.RAST.CDS.306 and Psychrobacter_glaciei_A18_bc62__testmultiplegenomes.RAST.CDS.1424 and (Psychrobacter_glaciei_A18_bc62__testmultiplegenomes.RAST.CDS.90 or Psychrobacter_glaciei_A18_bc62__testmultiplegenomes.RAST.CDS.92 or Psychrobacter_glaciei_A18_bc62__testmultiplegenomes.RAST.CDS.91 or Psychrobacter_glaciei_A18_bc62__testmultiplegenomes.RAST.CDS.89) and (Psychrobacter_glaciei_A18_bc62__testmultiplegenomes.RAST.CDS.2635 or Psychrobacter_glaciei_A18_bc62__testmultiplegenomes.RAST.CDS.2637 or Psychrobacter_glaciei_A18_bc62__testmultiplegenomes.RAST.CDS.2636) and (Psychrobacter_glaciei_A18_bc62__testmultiplegenomes.RAST.CDS.90 or Psychrobacter_glaciei_A18_bc62__testmultiplegenomes.RAST.CDS.89 or Psychrobacter_glaciei_A18_bc62__testmultiplegenomes.RAST.CDS.91 or Psychrobacter_glaciei_A18_bc62__testmultiplegenomes.RAST.CDS.92) and Psychrobacter_glaciei_A18_bc62__testmultiplegenomes.RAST.CDS.2014 and Psychrobacter_glaciei_A18_bc62__testmultiplegenomes.RAST.CDS.2233 | -
rxn07976_c0: 3-hydroxyacyl-[acyl-carrier-protein] dehydratase (n-C12:1) | (R)-3-hydroxy-cis-dodec-5-enoyl-[acyl-carrier protein] <=> H2O + trans-3-cis-5-dodecenoyl-[acyl-carrier protein] | cytosol_0 | 4.2.1.61 | Psychrobacter_glaciei_A18_bc62__testmultiplegenomes.RAST.CDS.524 | -
rxn08893_c0: murein D,D-carboxypeptidase (murein5p4p) (periplasm) | H2O + two linked disacharide pentapeptide and tetrapeptide murein units (uncrosslinked, middle of chain) <=> D-Alanine + two linked disacharide tetrapeptide murein units (uncrosslinked, middle of chain) | cytosol_0 | 3.4.16.4 | Psychrobacter_glaciei_A18_bc62__testmultiplegenomes.RAST.CDS.1852 or Psychrobacter_glaciei_A18_bc62__testmultiplegenomes.RAST.CDS.2151 | -
rxn09359_c0: UDP-N-acetylmuramoyl-L-alanyl-D-gamma-glutamyl-meso-2,6-diaminopimelate-D-alanine L,D-carboxypeptidase | H2O + UDP-N-acetylmuramoyl-L-alanyl-D-gamma-glutamyl-meso-2,6-diaminopimelate-D-alanine <=> D-Alanine + UDP-N-acetylmuramoyl-L-alanyl-D-gamma-glutamyl-meso-2-6-diaminopimelate | cytosol_0 | - | Psychrobacter_glaciei_A18_bc62__testmultiplegenomes.RAST.CDS.725 | -
rxn08890_c0: murein D,D-carboxypeptidase (murein5px4p) (periplasm) | H2O + two disacharide linked murein units, pentapeptide crosslinked tetrapeptide (A2pm->D-ala) (middle of chain) <=> D-Alanine + two disacharide linked murein units, tetrapeptide corsslinked tetrapeptide (A2pm->D-ala) (middle of chain) | cytosol_0 | 3.4.16.4 | Psychrobacter_glaciei_A18_bc62__testmultiplegenomes.RAST.CDS.1852 or Psychrobacter_glaciei_A18_bc62__testmultiplegenomes.RAST.CDS.2151 | -